EMBL GEMs Blastopirellula marina DSM 3645: Fatty acid synthesis
Organism: Blastopirellula marina DSM 3645
3 reactions and 2 genes.
The model file names no subsystems; reactions are grouped by the subsystem or pathway that their identifiers have in BiGG, VMH, KEGG or MetaCyc, so a group may be only a fragment of its pathway.

1. B-ketoacyl synthetase (octadecanoate), EC 2.3.1.41
   Acetyl-CoA + 23 H+ + 8 Malonyl-CoA + 16 NADPH → 8 CO2 + 9 CoA + 7 H2O + 16 NADP+ + Octadecanoate (n-C18:0)  (cytosol)
   Genes: WP_002651225.1 and WP_002651519.1

2. B-ketoacyl synthetase (n-C18:1)
   Acetyl-CoA + 22 H+ + 8 Malonyl-CoA + 15 NADPH → 8 CO2 + 9 CoA + 7 H2O + 15 NADP+ + Octadecenoate (n-C18:1)  (cytosol)
   Genes: WP_002651225.1 and WP_002651519.1

3. B-ketoacyl synthetase (n-C16:1)
   Acetyl-CoA + 19 H+ + 7 Malonyl-CoA + 13 NADPH → 7 CO2 + 8 CoA + 6 H2O + Hexadecenoate (n-C16:1) + 13 NADP+  (cytosol)
   Genes: WP_002651225.1 and WP_002651519.1